MapMan bin: Lipid metabolism > fatty acid biosynthesis > acetyl-CoA carboxylation > polymeric acetyl-CoA carboxylase complex > BC-BCCP-BADC subcomplex > biotin carboxylase subunit (BC)
Species: Olea europaea
Database: MapMan bin assignment (PLAZA 5.0)
Identifier: 5.1.3.2.3.1
Parent bin: Lipid metabolism > fatty acid biosynthesis > acetyl-CoA carboxylation > polymeric acetyl-CoA carboxylase complex > BC-BCCP-BADC subcomplex

Genes assigned to this bin (1):
- Oeu026900.3
